One subsystem of EMBL GEMs Tepidibacter thalassicus DSM 15285, a genome-scale metabolic model of Tepidibacter thalassicus DSM 15285: 9 reactions and 7 genes.
The model file names no subsystems; reactions are grouped by the subsystem or pathway that their identifiers have in BiGG, VMH, KEGG or MetaCyc, so a group may be only a fragment of its pathway.

1. Formimidoyltransferase cyclodeaminase reversible, EC 4.3.1.4
   2 H+ + 5forthf c -> 5,10-Methenyltetrahydrofolate + Ammonium  (cytosol)

2. Methenyltetrahydrofolate cyclohydrolase, EC 3.5.4.9
   H2O + 5,10-Methenyltetrahydrofolate <-> 10-Formyltetrahydrofolate + H+  (cytosol)
   Genes: WP_072724911.1 or WP_072724970.1

3. Methylenetetrahydrofolate dehydrogenase (NADP), EC 1.5.1.5
   5,10-Methylenetetrahydrofolate + NADP+ <-> 5,10-Methenyltetrahydrofolate + NADPH  (cytosol)
   Genes: WP_072724970.1

4. Glycolaldehyde dehydrogenase, EC 1.2.1.21
   Glycolaldehyde + H2O + NAD+ -> Glycolate + 2 H+ + NADH  (cytosol)

5. Formimidoyltransferase cyclodeaminase, EC 4.3.1.4
   L-Glutamate + 5forthf c <-> H+ + 5,6,7,8-Tetrahydrofolate + N-Formimidoyl-L-glutamate  (cytosol)
   Genes: WP_072723260.1

6. Formate-tetrahydrofolate ligase, EC 6.3.4.3
   ATP + Formate + 5,6,7,8-Tetrahydrofolate -> 10-Formyltetrahydrofolate + ADP + Phosphate  (cytosol)
   Genes: WP_072724909.1

7. 2-amino-4-hydroxy-6-hydroxymethyldihydropteridine diphosphokinase
   ATP + 2 Amino 4 hydroxy 6 hydroxymethyl 7 8 dihydropteridine -> AMP + H+ + 2 Amino 4 hydroxy 6 hydroxymethyl 7 8 dihydropteridine diphosphate  (cytosol)
   Genes: WP_072723166.1

8. Dihydropteroate synthase, EC 2.5.1.15
   4-Aminobenzoate + 2 Amino 4 hydroxy 6 hydroxymethyl 7 8 dihydropteridine diphosphate -> Dihydropteroate + Diphosphate  (cytosol)
   Genes: WP_072723168.1

9. Methylenetetrahydrofolate dehydrogenase  NAD, EC 1.5.1.15
   5,10-Methylenetetrahydrofolate + NAD+ -> 5,10-Methenyltetrahydrofolate + NADH  (cytosol)
   Genes: WP_072723204.1

Subsystem: Folate Metabolism